Organism: Paraburkholderia tuberum. Proteins placed by automatic annotation (unreviewed entries).

Sub-pathway: D-alanine from L-alanine
Step 1 of 1: alanine racemase (EC 5.1.1.1). Genes: SAMN05445850_0094 (A0A1H0ZKV3)
  L-alanine = D-alanine [RHEA:20249]

Pathway: D-alanine biosynthesis (amino-acid biosynthesis) in Paraburkholderia tuberum.
